Organism: Danio rerio

Ligands in cell-cell communication lists:
- epoa: listed by CellChatDB, ConnectomeDB2025; EPO signalling; secreted signaling; KEGG: mmu04060; inferred from the human pair; PMID 10318834, 11124255, 9442088, 9808045
- epob: listed by CellChatDB; EPO signalling; secreted signaling; KEGG: mmu04060

Receptor: epor